Solute transport > carrier-mediated transport > MFS superfamily > sugar transporter (SUT/SUC)
Oryza alta, MapMan bin assignment (PLAZA 5.0)

Identifier: 24.2.2.4
Parent bin: Solute transport > carrier-mediated transport > MFS superfamily

Genes assigned to this bin (11):
GWHGAZTO070788, GWHGAZTO021536, GWHGAZTO000713, GWHGAZTO067016, GWHGAZTO016110, GWHGAZTO008451, GWHGAZTO067896, GWHGAZTO073158, GWHGAZTO019181, GWHGAZTO060785, GWHGAZTO022339
